L-tryptophan biosynthesis in Sphingobium lactosutens DS20

Class: Amino-acid biosynthesis. Proteins placed by automatic annotation (unreviewed entries).

Sub-pathway: L-tryptophan from chorismate
Step 1 of 5: anthranilate synthase (EC 4.1.3.27). Genes: trpE (RLDS_16570, T0HMG9)
  chorismate + L-glutamine = anthranilate + pyruvate + L-glutamate + H(+) [RHEA:21732]
Step 2 of 5: anthranilate phosphoribosyltransferase (EC 2.4.2.18). Genes: trpD (RLDS_10200, T0J102)
  N-(5-phospho-beta-D-ribosyl)anthranilate + diphosphate = 5-phospho-alpha-D-ribose 1-diphosphate + anthranilate [RHEA:11768]
Step 3 of 5: phosphoribosylanthranilate isomerase (EC 5.3.1.24). Genes: trpF (RLDS_05980, T0IYM0)
  N-(5-phospho-beta-D-ribosyl)anthranilate = 1-(2-carboxyphenylamino)-1-deoxy-D-ribulose 5-phosphate [RHEA:21540]
Step 4 of 5: indole-3-glycerol-phosphate synthase (EC 4.1.1.48). Genes: trpC (RLDS_10195, T0HU13)
  1-(2-carboxyphenylamino)-1-deoxy-D-ribulose 5-phosphate + H(+) = (1S,2R)-1-C-(indol-3-yl)glycerol 3-phosphate + CO2 + H2O [RHEA:23476]
Step 5 of 5: tryptophan synthase (EC 4.2.1.20). Genes: trpA (RLDS_05965, T0HV17), trpB (RLDS_05975, T0J4T8)
  (1S,2R)-1-C-(indol-3-yl)glycerol 3-phosphate + L-serine = D-glyceraldehyde 3-phosphate + L-tryptophan + H2O [RHEA:10532]
